# Protein biosynthesis > translation initiation > Pre-Initiation Complex (PIC) module > eIF2 Met-tRNA binding factor activity > eIF2B GDP recycling complex > component eIF2B-epsilon

Organism: Zea mays
Source: MapMan bin assignment (MapMan store resource 537)

Genes assigned to this bin (1):
- LOC100272405 (Trimeric LpxA-like enzyme)

Identifier: 17.3.1.2.4.5
Parent bin: Protein biosynthesis > translation initiation > Pre-Initiation Complex (PIC) module > eIF2 Met-tRNA binding factor activity > eIF2B GDP recycling complex
